Pathway: Aminoacyl-tRNA biosynthesis - Teichococcus cervicalis
KEGG pathway rcv00970
Organism: Teichococcus cervicalis (Prokaryotes > Bacteria > Alphaproteobacteria > Roseomonas)
The steps and any description are KEGG's general ones. This genome's genes are matched to them by orthology.
Class: Genetic Information Processing > Translation

Reactions:
  L-Tyrosine => L-Tyrosyl-tRNA(Tyr). ATP + L-Tyrosine + tRNA(Tyr) <=> AMP + Diphosphate + L-Tyrosyl-tRNA(Tyr) (R02918, EC 6.1.1.1). Catalysed by tyrosyl-tRNA synthetase: tyrS (PFY06_10525).
  L-Alanine => L-Alanyl-tRNA. ATP + L-Alanine + tRNA(Ala) <=> AMP + Diphosphate + L-Alanyl-tRNA (R03038, EC 6.1.1.7). Catalysed by alanyl-tRNA synthetase: alaS (PFY06_10665).
  L-Arginine => L-Arginyl-tRNA(Arg). ATP + L-Arginine + tRNA(Arg) <=> AMP + Diphosphate + L-Arginyl-tRNA(Arg) (R03646, EC 6.1.1.19). Catalysed by arginyl-tRNA synthetase: argS (PFY06_09560).
  L-Asparaginyl-tRNA(Asn) => L-Aspartyl-tRNA(Asn). L-Asparaginyl-tRNA(Asn) + L-Glutamate + Orthophosphate + ADP <=> L-Aspartyl-tRNA(Asn) + L-Glutamine + ATP + H2O (R04212, EC 6.3.5.6). Catalysed by aspartyl-tRNA(Asn)/glutamyl-tRNA(Gln) amidotransferase subunit A: PFY06_19310, PFY06_01805, gatA (PFY06_10300), PFY06_12135; aspartyl-tRNA(Asn)/glutamyl-tRNA(Gln) amidotransferase subunit B: gatB (PFY06_10295); aspartyl-tRNA(Asn)/glutamyl-tRNA(Gln) amidotransferase subunit C: gatC (PFY06_10305).
  L-Cysteine => L-Cysteinyl-tRNA(Cys). ATP + L-Cysteine + tRNA(Cys) <=> AMP + Diphosphate + L-Cysteinyl-tRNA(Cys) (R03650, EC 6.1.1.16). Catalysed by cysteinyl-tRNA synthetase: cysS (PFY06_08150).
  Glutaminyl-tRNA => L-Glutamyl-tRNA(Gln). Glutaminyl-tRNA + L-Glutamate + Orthophosphate + ADP <=> L-Glutamyl-tRNA(Gln) + L-Glutamine + ATP + H2O (R03905, EC 6.3.5.7). Catalysed by aspartyl-tRNA(Asn)/glutamyl-tRNA(Gln) amidotransferase subunit A: PFY06_19310, PFY06_01805, gatA, PFY06_12135; aspartyl-tRNA(Asn)/glutamyl-tRNA(Gln) amidotransferase subunit B: gatB; aspartyl-tRNA(Asn)/glutamyl-tRNA(Gln) amidotransferase subunit C: gatC.
  Glycine => Glycyl-tRNA(Gly). ATP + Glycine + tRNA(Gly) <=> AMP + Diphosphate + Glycyl-tRNA(Gly) (R03654, EC 6.1.1.14). Catalysed by glycyl-tRNA synthetase alpha chain: PFY06_03590; glycyl-tRNA synthetase beta chain: glyS (PFY06_03595).
  L-Histidine => L-Histidyl-tRNA(His). ATP + L-Histidine + tRNA(His) <=> AMP + Diphosphate + L-Histidyl-tRNA(His) (R03655, EC 6.1.1.21). Catalysed by histidyl-tRNA synthetase: hisS (PFY06_07895).
  L-Isoleucine => L-Isoleucyl-tRNA(Ile). ATP + L-Isoleucine + tRNA(Ile) <=> AMP + Diphosphate + L-Isoleucyl-tRNA(Ile) (R03656, EC 6.1.1.5). Catalysed by isoleucyl-tRNA synthetase: ileS (PFY06_03485).
  L-Leucine => L-Leucyl-tRNA. ATP + L-Leucine + tRNA(Leu) <=> AMP + Diphosphate + L-Leucyl-tRNA (R03657, EC 6.1.1.4). Catalysed by leucyl-tRNA synthetase: leuS (PFY06_00655).
  L-Lysine => L-Lysyl-tRNA. ATP + L-Lysine + tRNA(Lys) <=> AMP + Diphosphate + L-Lysyl-tRNA (R03658, EC 6.1.1.6). Catalysed by lysyl-tRNA synthetase, class I: PFY06_03830.
  L-Methionine => L-Methionyl-tRNA. ATP + L-Methionine + tRNA(Met) <=> AMP + Diphosphate + L-Methionyl-tRNA (R03659, EC 6.1.1.10). Catalysed by methionyl-tRNA synthetase: metG (PFY06_09740).
  L-Methionyl-tRNA + 10-Formyltetrahydrofolate <=> Tetrahydrofolate + N-Formylmethionyl-tRNA (R03940, EC 2.1.2.9). Catalysed by methionyl-tRNA formyltransferase: fmt (PFY06_10265).
  L-Phenylalanine => L-Phenylalanyl-tRNA(Phe). ATP + L-Phenylalanine + tRNA(Phe) <=> AMP + Diphosphate + L-Phenylalanyl-tRNA(Phe) (R03660, EC 6.1.1.20). Catalysed by phenylalanyl-tRNA synthetase alpha chain: pheS (PFY06_03445); phenylalanyl-tRNA synthetase beta chain: pheT (PFY06_03450).
  L-Proline => L-Prolyl-tRNA(Pro). ATP + L-Proline + tRNA(Pro) <=> AMP + Diphosphate + L-Prolyl-tRNA(Pro) (R03661, EC 6.1.1.15). Catalysed by prolyl-tRNA synthetase: PFY06_12490.
  L-Serine => L-Seryl-tRNA(Ser). ATP + L-Serine + tRNA(Ser) <=> AMP + Diphosphate + L-Seryl-tRNA(Ser) (R03662, EC 6.1.1.11). Catalysed by seryl-tRNA synthetase: serS (PFY06_09605).
  L-Threonine => L-Threonyl-tRNA(Thr). ATP + L-Threonine + tRNA(Thr) <=> AMP + Diphosphate + L-Threonyl-tRNA(Thr) (R03663, EC 6.1.1.3). Catalysed by threonyl-tRNA synthetase: thrS (PFY06_04595).
  L-Tryptophan => L-Tryptophanyl-tRNA(Trp). ATP + L-Tryptophan + tRNA(Trp) <=> AMP + Diphosphate + L-Tryptophanyl-tRNA(Trp) (R03664, EC 6.1.1.2). Catalysed by tryptophanyl-tRNA synthetase: trpS (PFY06_09655).
  L-Valine => L-Valyl-tRNA(Val). ATP + L-Valine + tRNA(Val) <=> AMP + Diphosphate + L-Valyl-tRNA(Val) (R03665, EC 6.1.1.9). Catalysed by valyl-tRNA synthetase: PFY06_09515.
  L-Aspartate => L-Aspartyl-tRNA(Asp). tRNA(Asp) + L-Aspartate + ATP <=> L-Aspartyl-tRNA(Asp) + Diphosphate + AMP (R05577, EC 6.1.1.12). Catalysed by aspartyl-tRNA synthetase: aspS (PFY06_14070).
  L-Glutamate => L-Glutamyl-tRNA(Glu). tRNA(Glu) + L-Glutamate + ATP <=> L-Glutamyl-tRNA(Glu) + Diphosphate + AMP (R05578, EC 6.1.1.17). Catalysed by glutamyl-tRNA synthetase: gltX (PFY06_08765), gltX (PFY06_09080).
  L-Serine => L-Seryl-tRNA(Sec). ATP + L-Serine + tRNA(Sec) <=> AMP + Diphosphate + L-Seryl-tRNA(Sec) (R08218, EC 6.1.1.11). Catalysed by seryl-tRNA synthetase: serS.

Other genes on the map:
  PFY06_09490: tRNA-Asn [K14220]
  PFY06_03165: tRNA-Gln [K14223]
  PFY06_02905: tRNA-Gly [K14225]
  PFY06_02020: tRNA-Leu [K14228]
  PFY06_06110: tRNA-Phe [K14231]
  PFY06_09785: tRNA-Ser [K14233]
  PFY06_06165: tRNA-Thr [K14234]
